# One carbon pool by folate - Micromys minutus (European harvest mouse)
KEGG pathway mmiu00670
Organism: Micromys minutus (European harvest mouse)
Derived from the reference map by orthology, which does not show that the pathway is active here.
Only part of this genome's gene assignments is listed here.
Class: Metabolism > Metabolism of cofactors and vitamins

[Betaine metabolism, animals, betaine => glycine (module M00974, complete in this genome)]
1. Betaine => N,N-Dimethylglycine. Betaine + L-Homocysteine <=> N,N-Dimethylglycine + L-Methionine (R02821, EC 2.1.1.5). Catalysed by betaine-homocysteine S-methyltransferase: LOC308427343 (308427343).
2. N,N-Dimethylglycine => Sarcosine. Reaction R01565.
3. Sarcosine => Glycine. Sarcosine + Tetrahydrofolate + Electron-transferring flavoprotein <=> Glycine + 5,10-Methylenetetrahydrofolate + Reduced electron-transferring flavoprotein (R00611, EC 1.5.8.3). Catalysed by sarcosine dehydrogenase: SARDH (308428910).

[Methionine degradation (module M00035, partly present)]
1. L-Methionine => S-Adenosyl-L-methionine. Orthophosphate + Diphosphate + S-Adenosyl-L-methionine <=> ATP + L-Methionine + H2O (R00177, EC 2.5.1.6). Catalysed by S-adenosylmethionine synthetase: MAT1A (308428292), MAT2A (308432479), MAT2B (308440076).
2. S-Adenosyl-L-methionine => S-Adenosyl-L-homocysteine. Reaction R04858.
3. S-Adenosyl-L-homocysteine => L-Homocysteine. Reaction R00192.
4. L-Serine + L-Homocysteine => L-Cystathionine. L-Serine + L-Homocysteine <=> L-Cystathionine + H2O (R01290, EC 4.2.1.22). Catalysed by cystathionine beta-synthase: CBS (308437334).

[Further reactions]
* Tetrahydrofolate <=> 5,10-Methylenetetrahydrofolate. [Protein]-S8-aminomethyldihydrolipoyllysine + Tetrahydrofolate <=> Dihydrolipoylprotein + 5,10-Methylenetetrahydrofolate + Ammonia (R04125, EC 2.1.2.10). Catalysed by glycine cleavage system T protein (aminomethyltransferase): AMT (308434603).
* 5,10-Methylenetetrahydrofolate => 5-Methyltetrahydrofolate. 5-Methyltetrahydrofolate + NADP+ <=> 5,10-Methylenetetrahydrofolate + NADPH + H+ (R01224, EC 1.5.1.53). Catalysed by methylenetetrahydrofolate reductase (NADPH): MTHFR (308423983).
* Dihydrofolate <=> Tetrahydrofolate. Tetrahydrofolate + NAD+ <=> Dihydrofolate + NADH + H+ (R00936, EC 1.5.1.3). Catalysed by dihydrofolate reductase: DHFR (308427205).
* Dihydrofolate <=> Tetrahydrofolate. Tetrahydrofolate + NADP+ <=> Dihydrofolate + NADPH + H+ (R00939, EC 1.5.1.3). Catalysed by dihydrofolate reductase: DHFR.
* 5,10-Methenyltetrahydrofolate => Folinic acid. Folinic acid <=> 5,10-Methenyltetrahydrofolate + H2O (R02300, EC 2.1.2.10). Catalysed by glycine cleavage system T protein (aminomethyltransferase): AMT.
* 5,10-Methenyltetrahydrofolate => Tetrahydrofolate. 5'-Phosphoribosylglycinamide + 5,10-Methenyltetrahydrofolate + H2O <=> 5'-Phosphoribosyl-N-formylglycinamide + Tetrahydrofolate (R04326, EC 2.1.2.2). Catalysed by phosphoribosylamine--glycine ligase / phosphoribosylglycinamide formyltransferase / phosphoribosylformylglycinamidine cyclo-ligase: GART (308422646).
* 10-Formyltetrahydrofolate <=> Tetrahydrofolate. 10-Formyltetrahydrofolate + 5'-Phosphoribosylglycinamide <=> Tetrahydrofolate + 5'-Phosphoribosyl-N-formylglycinamide (R04325, EC 2.1.2.2). Catalysed by phosphoribosylamine--glycine ligase / phosphoribosylglycinamide formyltransferase / phosphoribosylformylglycinamidine cyclo-ligase: GART.
* L-Homocysteine => L-Methionine. S-Methyl-L-methionine + L-Homocysteine <=> 2 L-Methionine (R11063, EC 2.1.1.10). Catalysed by homocysteine S-methyltransferase: LOC308427344 (308427344).
* Folate => Tetrahydrofolate. Tetrahydrofolate + 2 NAD+ <=> Folate + 2 NADH + 2 H+ (R00937, EC 1.5.1.3). Catalysed by dihydrofolate reductase: DHFR.
* Folate => Tetrahydrofolate. Tetrahydrofolate + 2 NADP+ <=> Folate + 2 NADPH + 2 H+ (R00940, EC 1.5.1.3). Catalysed by dihydrofolate reductase: DHFR.
* Folate <=> Dihydrofolate. Dihydrofolate + NAD+ <=> Folate + NADH + H+ (R02235, EC 1.5.1.3). Catalysed by dihydrofolate reductase: DHFR.
* Folate <=> Dihydrofolate. Dihydrofolate + NADP+ <=> Folate + NADPH + H+ (R02236, EC 1.5.1.3). Catalysed by dihydrofolate reductase: DHFR.

[Other genes on the map]
* DLD (308419503): dihydrolipoyl dehydrogenase [K00382; EC 1.8.1.4]

[Modules complete in this genome]
* Betaine metabolism, animals, betaine => glycine (M00974)
